Diterpenoid biosynthesis - Arabidopsis lyrata (lyrate rockcress)
KEGG pathway aly00904
Organism: Arabidopsis lyrata (lyrate rockcress) (Eukaryotes > Plants > Eudicots > Mustard family)
Genes are placed on KEGG's reference pathway by orthology. The organism may not use every step.
Class: Metabolism > Metabolism of terpenoids and polyketides

Gibberellin A12 biosynthesis, plants, GAPP => GA12 (module M00927, complete in this genome):
1) Geranylgeranyl diphosphate <=> ent-Copalyl diphosphate (R02068, EC 5.5.1.13). Catalysed by ent-copalyl diphosphate synthase: 9310964.
2) ent-Copalyl diphosphate => ent-Kaurene. ent-Copalyl diphosphate <=> ent-Kaurene + Diphosphate (R05092, EC 4.2.3.19). Catalysed by ent-kaurene synthase: 9323851.
3) ent-Kaurene => Kaur-16-en-18-ol. ent-Kaurene + [Reduced NADPH---hemoprotein reductase] + Oxygen <=> Kaur-16-en-18-ol + [Oxidized NADPH---hemoprotein reductase] + H2O (R06291, EC 1.14.14.86). Catalysed by ent-kaurene oxidase: 9308254.
4) Kaur-16-en-18-ol => Kaur-16-en-18-al. Kaur-16-en-18-ol + [Reduced NADPH---hemoprotein reductase] + Oxygen <=> Kaur-16-en-18-al + [Oxidized NADPH---hemoprotein reductase] + 2 H2O (R06292, EC 1.14.14.86). Catalysed by ent-kaurene oxidase: 9308254.
5) Kaur-16-en-18-al => Kaur-16-en-18-oic acid. Kaur-16-en-18-al + [Reduced NADPH---hemoprotein reductase] + Oxygen <=> Kaur-16-en-18-oic acid + [Oxidized NADPH---hemoprotein reductase] + H2O (R06293, EC 1.14.14.86). Catalysed by ent-kaurene oxidase: 9308254.
6) Kaur-16-en-18-oic acid => ent-7alpha-Hydroxykaur-16-en-19-oic acid. Kaur-16-en-18-oic acid + [Reduced NADPH---hemoprotein reductase] + Oxygen <=> ent-7alpha-Hydroxykaur-16-en-19-oic acid + [Oxidized NADPH---hemoprotein reductase] + H2O (R06294, EC 1.14.14.107). Catalysed by ent-kaurenoic acid monooxygenase: 9315456, 9328332.
7) ent-7alpha-Hydroxykaur-16-en-19-oic acid => Gibberellin A12 aldehyde. ent-7alpha-Hydroxykaur-16-en-19-oic acid + [Reduced NADPH---hemoprotein reductase] + Oxygen <=> Gibberellin A12 aldehyde + [Oxidized NADPH---hemoprotein reductase] + 2 H2O (R06295, EC 1.14.14.107). Catalysed by ent-kaurenoic acid monooxygenase: 9315456, 9328332.
8) Gibberellin A12 aldehyde => Gibberellin A12. Gibberellin A12 aldehyde + [Reduced NADPH---hemoprotein reductase] + Oxygen <=> Gibberellin A12 + [Oxidized NADPH---hemoprotein reductase] + H2O (R06297, EC 1.14.14.107). Catalysed by ent-kaurenoic acid monooxygenase: 9315456, 9328332.

Gibberellin A4/A1 biosynthesis, plants, GA12/GA53 => GA4/GA1 (module M00928, complete in this genome):
1) Gibberellin A12 => Gibberellin A15 open lactone. Gibberellin A12 + 2-Oxoglutarate + Oxygen <=> Gibberellin A15 open lactone + Succinate + CO2 (R06322, EC 1.14.11.12). Catalysed by gibberellin-44 dioxygenase: 9330038, 9307327, 9305743, 9300210.
2) Gibberellin A15 open lactone => Gibberellin A24. Gibberellin A15 open lactone + 2-Oxoglutarate + Oxygen <=> Gibberellin A24 + Succinate + CO2 + H2O (R06323, EC 1.14.11.12). Catalysed by gibberellin-44 dioxygenase: 9330038, 9307327, 9305743, 9300210.
3) Gibberellin A24 => Gibberellin A9. Gibberellin A24 <=> Gibberellin A9 + CO2 (R06326, EC 1.14.11.12). Catalysed by gibberellin-44 dioxygenase: 9330038, 9307327, 9305743, 9300210.
4) Gibberellin A9 => Gibberellin A4. Gibberellin A9 + 2-Oxoglutarate + Oxygen <=> Gibberellin A4 + Succinate + CO2 (R06336, EC 1.14.11.15). Catalysed by gibberellin 3beta-dioxygenase: 9326172, 9305943, 9323899, 9323900.
5) New starting compound: Gibberellin A53 => Gibberellin A44 diacid. Gibberellin A53 + 2-Oxoglutarate + Oxygen <=> Gibberellin A44 diacid + Succinate + CO2 (R05097, EC 1.14.11.12). Catalysed by gibberellin-44 dioxygenase: 9330038, 9307327, 9305743, 9300210.
6) Gibberellin A44 diacid => Gibberellin A19. Gibberellin A44 diacid + 2-Oxoglutarate + Oxygen <=> Gibberellin A19 + Succinate + CO2 + H2O (R03806, EC 1.14.11.12). Catalysed by gibberellin-44 dioxygenase: 9330038, 9307327, 9305743, 9300210.
7) Gibberellin A19 => Gibberellin A20. Gibberellin A19 + 2 2-Oxoglutarate + 2 Oxygen <=> Gibberellin A20 + 3 CO2 + 2 Succinate + H2O (R03807, EC 1.14.11.12). Catalysed by gibberellin-44 dioxygenase: 9330038, 9307327, 9305743, 9300210.
8) Gibberellin A20 => Gibberellin A1. Gibberellin A20 + 2-Oxoglutarate + Oxygen <=> Gibberellin A1 + Succinate + CO2 (R03009, EC 1.14.11.15). Catalysed by gibberellin 3beta-dioxygenase: 9326172, 9305943, 9323899, 9323900.

Further reactions:
- Geranylgeranyl diphosphate <=> (E,E)-Geranyllinalool. Geranylgeranyl diphosphate + H2O <=> (E,E)-Geranyllinalool + Diphosphate (R10533, EC 4.2.3.144). Catalysed by geranyllinalool synthase: 9322626.
- (E,E)-Geranyllinalool <=> (E,E)-4,8,12-Trimethyltrideca-1,3,7,11-tetraene. (E,E)-Geranyllinalool + [Reduced NADPH---hemoprotein reductase] + Oxygen <=> (E,E)-4,8,12-Trimethyltrideca-1,3,7,11-tetraene + But-3-en-2-one + [Oxidized NADPH---hemoprotein reductase] + 2 H2O (R10562, EC 1.14.14.58). Catalysed by trimethyltridecatetraene/dimethylnonatriene synthase: 9319652, 9319644, 9321760.
- ent-7alpha-Hydroxykaur-16-en-19-oic acid => 6beta,7beta-Dihydroxykaurenoic acid. ent-7alpha-Hydroxykaur-16-en-19-oic acid + [Reduced NADPH---hemoprotein reductase] + Oxygen <=> 6beta,7beta-Dihydroxykaurenoic acid + [Oxidized NADPH---hemoprotein reductase] + H2O (R06296, EC 1.14.14.107). Catalysed by ent-kaurenoic acid monooxygenase: 9315456, 9328332.
- Gibberellin A4 => Gibberellin A34. Gibberellin A4 + 2-Oxoglutarate + Oxygen <=> Gibberellin A34 + Succinate + CO2 (R06338, EC 1.14.11.13). Catalysed by gibberellin 2beta-dioxygenase: 9319118, 9323802, 9315569, 9325464, 9330149, 9329658, 9305971, 9313620, 9302357, 9327665.
- Gibberellin A34 <=> Gibberellin A34-catabolite (R06342, EC 1.14.11.13). Catalysed by gibberellin 2beta-dioxygenase: 9319118, 9323802, 9315569, 9325464, 9330149, 9329658, 9305971, 9313620, 9302357, 9327665.
- Gibberellin A1 => Gibberellin A8. Gibberellin A1 + 2-Oxoglutarate + Oxygen <=> Gibberellin A8 + Succinate + CO2 (R03008, EC 1.14.11.13). Catalysed by gibberellin 2beta-dioxygenase: 9319118, 9323802, 9315569, 9325464, 9330149, 9329658, 9305971, 9313620, 9302357, 9327665.
- Gibberellin A8 <=> Gibberellin A8-catabolite (R06345, EC 1.14.11.13). Catalysed by gibberellin 2beta-dioxygenase: 9319118, 9323802, 9315569, 9325464, 9330149, 9329658, 9305971, 9313620, 9302357, 9327665.
- Gibberellin A20 => Gibberellin A29. Gibberellin A20 + 2-Oxoglutarate + Oxygen <=> Gibberellin A29 + Succinate + CO2 (R03809, EC 1.14.11.13). Catalysed by gibberellin 2beta-dioxygenase: 9319118, 9323802, 9315569, 9325464, 9330149, 9329658, 9305971, 9313620, 9302357, 9327665.
- Gibberellin A29 <=> Gibberellin A29-catabolite (R06344, EC 1.14.11.13). Catalysed by gibberellin 2beta-dioxygenase: 9319118, 9323802, 9315569, 9325464, 9330149, 9329658, 9305971, 9313620, 9302357, 9327665.
- Gibberellin A9 => Gibberellin A51. Gibberellin A9 + 2-Oxoglutarate + Oxygen <=> Gibberellin A51 + Succinate + CO2 (R06337, EC 1.14.11.13). Catalysed by gibberellin 2beta-dioxygenase: 9319118, 9323802, 9315569, 9325464, 9330149, 9329658, 9305971, 9313620, 9302357, 9327665.
- Gibberellin A51 <=> Gibberellin A51-catabolite (R06343, EC 1.14.11.13). Catalysed by gibberellin 2beta-dioxygenase: 9319118, 9323802, 9315569, 9325464, 9330149, 9329658, 9305971, 9313620, 9302357, 9327665.

Compounds on the reference map, across all species:
Geranylgeranyl diphosphate; Gibberellin A1; Casbene; Gibberellin A3; Gibberellin A19; Gibberellin A20; Gibberellin A8; Pimaradiene; Abietate; Aphidicolin; ent-Copalyl diphosphate; ent-Kaurene; Aconitine; Veatchine; Gibberellin A12 aldehyde; Gibberellin A53; Gibberellin A44 diacid; Gibberellin A29; Paclitaxel; Ginkgolide A; Ferruginol; Geranylgeraniol; Isopimaric acid; Pisiferic acid; Sclareol; Stevioside; 10-Deacetylbaccatin III; Gibberellin A14 aldehyde; Gibberellin A51-catabolite; Gibberellin A29-catabolite; Gibberellin A12; Gibberellin A14; Gibberellin A37 open lactone; Gibberellin A15 open lactone; Gibberellin A24; Gibberellin A36; Gibberellin A9; Gibberellin A4; Gibberellin A51; 2,3-Dehydro-gibberellin A9; Gibberellin A7; Gibberellin A34; Gibberellin A34-catabolite; Gibberellin A8-catabolite; Gibberellin A5; Kaur-16-en-18-ol; Kaur-16-en-18-al; Kaur-16-en-18-oic acid; ent-7alpha-Hydroxykaur-16-en-19-oic acid; 6beta,7beta-Dihydroxykaurenoic acid; (+)-Sandaracopimaradiene; (-)-Abietadiene; Levopimaradiene; Neoabietadiene; Palustradiene; Abietinol; Levopimarinol; Neoabietinol; Neoabietal; Levopimarinal; Abietal; Levopimaric acid; Neoabietic acid; Aphidicolan-16beta-ol; Cembrene; Taxa-4(5),11(12)-diene; Taxa-4(20),11(12)-dien-5alpha-ol; Taxa-4(20),11(12)-dien-5alpha-yl acetate; Taxa-4(20),11(12)-dien-5alpha,13alpha-diol; Taxa-4(20),11(12)-dien-5alpha-acetoxy-10beta-ol; 10-Deacetyl-2-debenzoylbaccatin III; Baccatin III; Copalyl diphosphate; 9alpha-Copalyl diphosphate; Gibberellin A53 aldehyde; Palustric acid; Plaunotol; 3'-N-Debenzoyl-2'-deoxytaxol; 3'-N-Debenzoyltaxol; Momilactone A; 3beta-Hydroxy-9beta-pimara-7,15-diene-19,6beta-olide; Isopimara-7,15-diene; Palustradienol; Palustradienal; Isopimaradienol; Isopimaradienal; Stemar-13-ene; Stemod-13(17)-ene; 9beta-Pimara-7,15-diene; ent-Cassa-12,15-diene; ent-Pimara-8(14),15-diene; Fusicocca-2,10(14)-diene; Phyllocladan-16alpha-ol; ent-Isokaurene; ent-2alpha-Hydroxyisokaurene; 9beta-Pimara-7,15-dien-19-oate; ent-11beta-Hydroxycassa-12,15-diene; 10beta,14beta-Dihydroxytaxa-4(20),11-dien-5alpha-yl acetate; (13E)-Labda-7,13-dien-15-ol; (12E)-9alpha-Labda-8(17),12,14-triene; syn-Stemoden-19-oate; Copal-8-ol diphosphate; cis-Abienol; (E,E)-Geranyllinalool; (E,E)-4,8,12-Trimethyltrideca-1,3,7,11-tetraene; Miltiradiene; Abieta-8,11,13-triene; ent-Sandaracopimaradien-3beta-ol; Oryzalexin E; Oryzalexin D; ent-8alpha-Hydroxylabd-13-en-15-yl diphosphate; Nezukol; ent-13-epi-Manoyl oxide; (-)-Kolavenyl diphosphate; 11-Hydroxyferruginol; Carnosic acid; Salviol; Sugiol; 11-Hydroxysugiol; 11,20-Dihydroxysugiol; 9beta-Pimara-7,15-diene-3beta-ol; ent-3beta-Hydroxycassa-12,15-dien-2-one; 11,20-Dihydroxyferruginol; ent-2alpha,3alpha-Dihydroxyisokaurene

Modules complete in this genome:
- Gibberellin A12 biosynthesis, plants, GAPP => GA12 (M00927)
- Gibberellin A4/A1 biosynthesis, plants, GA12/GA53 => GA4/GA1 (M00928)

Related pathways:
- Terpenoid backbone biosynthesis
